# Base excision repair - Yamadazyma tenuis
KEGG pathway cten03410
Organism: Yamadazyma tenuis (Eukaryotes > Fungi > Ascomycetes > Pichiomycetes)
Derived from the reference map by orthology, which does not show that the pathway is active here.
Class: Genetic Information Processing > Replication and repair

Base excision repair (BER) is the predominant DNA damage repair pathway for the processing of small base lesions, derived from oxidation and alkylation damages. BER is normally defined as DNA repair initiated by lesion-specific DNA glycosylases and completed by either of the two sub-pathways: short-patch BER where only one nucleotide is replaced and long-patch BER where 2-13 nucleotides are replaced. Each sub-pathway of BER relies on the formation of protein complexes that assemble at the site of the DNA lesion and facilitate repair in a coordinated fashion. This process of complex formation appears to provide an increase in specificity and efficiency to the BER pathway, thereby facilitating the maintenance of genome integrity by preventing the accumulation of highly toxic repair intermediates.

Genes:
- MAG1 (18245664): 3-methyladenine DNA glycosylase [K01247; EC 3.2.2.21]
- POL2 (18246108): DNA polymerase epsilon catalytic subunit [K02324; EC 2.7.7.7]
- DPB2 (18245661): DNA-directed DNA polymerase epsilon, subunit B [K02325; EC 2.7.7.7]
- DPB4 (18245486): DNA polymerase epsilon noncatalytic subunit [K02326; EC 2.7.7.7]
- POL3 (18245574): DNA-directed DNA polymerase delta [K02327; EC 2.7.7.7]
- HYS2 (18249429): DNA polymerase delta subunit 2 [K02328]
- MIP1 (18249945): DNA-directed DNA polymerase gamma mip1 [K02332; EC 2.7.7.7]
- POL32 (18248281): DNA polymerase delta subunit 3 [K03504]
- HFL1 (18250197): DNA-directed DNA polymerase [K03506; EC 2.7.7.7]
- UNG1 (18245957): uracil DNA glycosylase [K03648; EC 3.2.2.27]
- OGG1 (18250124): 8-oxoguanine glycosylase ogg1 [K03660; EC 3.2.2.-, 4.2.99.18]
- PSN45_003613 (18250132): flap endonuclease-1 [K04799; EC 3.1.-.-]
- POL30 (18248205): proliferating cell nuclear antigen [K04802]
- FPG1 (18249694): uncharacterized protein [K10563; EC 3.2.2.23, 4.2.99.18]
- cdc17 (18250315): ATP-dependent DNA ligase Cdc17 [K10747; EC 6.5.1.1, 6.5.1.6, 6.5.1.7]
- RFC1 (18249582): replication factor C subunit 1 [K10754]
- RFC2 (18246038): replication factor C subunit 2/4 [K10755]
- RFC4 (18247397): replication factor C subunit 2/4 [K10755]
- RFC5 (18246256): replication factor C subunit 3/5 [K10756]
- RFC3 (18250779): replication factor C subunit 3/5 [K10756]
- APN1 (18246537): DNA-(apurinic or apyrimidinic site) lyase [K10771; EC 3.1.11.2]
- HNT3 (18250574): aprataxin-like protein [K10863; EC 3.6.1.70, 3.6.1.71, 3.6.1.72]
- thp1 (18245415): uracil DNA N-glycosylase Thp1 [K20813; EC 3.2.2.29]
